A pathway in Danio rerio.

Steps of the pathway (the order is not curated; it follows the arrows of the diagram):
1. Cardiolipins is converted to Phosphatidic acids (catalysed by Phospholipase D)
2. Phosphatidic acids inhibits ATP (PMID 27535796)
3. ATP stimulates Decreased energy metabolism (PMID 22442078)
4. ATP stimulates Ca²⁺ (PMID 22232700)
5. ATP stimulates Na⁺ (PMID 22232700)
6. Decreased energy metabolism inhibits kif1b (PMID 17215403)
7. kif1b binds rab3b:rab3ab complex (dashed line)
8. rab3b:rab3ab complex stimulates [Defective mitochondrial axonal transport]
9. Ca²⁺ stimulates Axon degeneration
10. Axon degeneration stimulates [Defective mitochondrial axonal transport]
11. Na⁺ stimulates Axon degeneration
12. mfn2 inhibits sypl1 (PMID 27535796)
13. mfn2 inhibits TUBB3 (PMID 27535796)
14. mfn2 inhibits Phospholipase D (PMID 29068134)
15. mfn2 inhibits MAP2 (PMID 27535796)
16. mfn2 inhibits SNCA
17. mfn2 inhibits ER-mitochondria tethering (PMID 30649465, 30590907)
18. mfn2 inhibits trak1a:rhot1b complex (PMID 20335458)
19. mfn2 inhibits (baxa (LOC100004321), CASP8, casp3b, tp53) (PMID 27506976)
20. mfn2 inhibits atat1 (PMID 36993604)
21. mfn2 inhibits rabac1:rab7a complex (PMID 34602978)
22. sypl1 inhibits [Synaptogenesis]
23. [Synaptogenesis] stimulates Low negative resting membrane potential
24. TUBB3 inhibits [Synaptogenesis]
25. MAP2 inhibits [Synaptogenesis]
26. SNCA inhibits [Synaptogenesis]
27. ER-mitochondria tethering inhibits ATP
28. trak1a:rhot1b complex leads to Kinesin (dashed line)
29. Kinesin leads to kif1b (dashed line; PMID 34602978)
30. (baxa (LOC100004321), CASP8, casp3b, tp53) stimulates [Apoptosis]
31. atat1 stimulates Axon degeneration
32. rabac1:rab7a complex leads to dync1h1:CABZ01088308.1:dync1li2:DYNC2H1:wdr60 (dync2i1):wdr34 (dync2i2):dctn1a complex (dashed line)
33. dync1h1:CABZ01088308.1:dync1li2:DYNC2H1:wdr60 (dync2i1):wdr34 (dync2i2):dctn1a complex inhibits [Autophagy]
34. dync1h1:CABZ01088308.1:dync1li2:DYNC2H1:wdr60 (dync2i1):wdr34 (dync2i2):dctn1a complex stimulates [Defective mitochondrial axonal transport]

Gene products (22): trak1a, dync1h1, rab3b, rab3ab, LOC100004321, CABZ01088308.1, rabac1, kif1b, casp8, dync1li2, atat1, rab7a, sypl1, dync2h1, casp3b, dync2i1, rhot1b, mfn2, dync2i2, map2, tp53, dctn1a

Small molecules: Phospholipase D (Wikidata Q700007), ATP (CHEBI:30616), Na⁺ (CHEBI:29101), Ca²⁺ (CHEBI:29108), Cardiolipins (CHEBI:28494), Phosphatidic acids (CHEBI:16337)

This is the pathway: Effects of MFN2 mutation
Danio rerio pathway, WikiPathways WP5443
This pathway was inferred from Homo sapiens pathway WP5443.gpml (WP5443_r140026) with a 83.0% conversion rate.
Classified as: apoptotic cell death pathway; altered transport pathway; altered cellular autophagy

Mutation in mitofusin-2 (MFN2) and all the proteins that are consequently changed.

Linked pathways: Defective mitochondrial axonal transport; Autophagy; Synaptogenesis; Apoptosis
Diagram labels: Mutated; Late endosome / lysosome; Accumulation; Binds; Synaptic vesicle; Retrogate transport
References:
- Baloh RH et al. (2007) Altered axonal mitochondrial transport in the pathogenesis of Charcot-Marie-Tooth disease from mitofusin 2 mutations. J Neurosci. PMID 17215403
- Misko A et al. (2010) Mitofusin 2 is necessary for transport of axonal mitochondria and interacts with the Miro/Milton complex. J Neurosci. PMID 20335458
- Chandhok G et al. (2018) Structure, function, and regulation of mitofusin-2 in health and disease. Biol Rev Camb Philos Soc. PMID 29068134
- Fang D et al. (2016) Mfn2 is Required for Mitochondrial Development and Synapse Formation in Human Induced Pluripotent Stem Cells/hiPSC Derived Cortical Neurons. Sci Rep. PMID 27535796
- Lee S et al. (2018) The Interface Between ER and Mitochondria: Molecular Compositions and Functions. Mol Cells. PMID 30590907
- Mou Y et al. (2021) MFN2 Deficiency Impairs Mitochondrial Transport and Downregulates Motor Protein Expression in Human Spinal Motor Neurons. Front Mol Neurosci. PMID 34602978
- Larrea D et al. (2019) MFN2 mutations in Charcot-Marie-Tooth disease alter mitochondria-associated ER membrane function but do not impair bioenergetics. Hum Mol Genet. PMID 30649465
- Kumar A et al. (2023) MFN2-dependent recruitment of ATAT1 coordinates mitochondria motility with alpha-tubulin acetylation and is disrupted in CMT2A. bioRxiv. PMID 36993604
- Wang JT et al. (2012) Axon degeneration: molecular mechanisms of a self-destruction pathway. J Cell Biol. PMID 22232700
- Zanfardino P et al. (2022) Torin1 restores proliferation rate in Charcot-Marie-Tooth disease type 2A cells harbouring MFN2 (mitofusin 2) mutation. Acta Myol. PMID 36793649
- Rizzo F et al. (2016) Selective mitochondrial depletion, apoptosis resistance, and increased mitophagy in human Charcot-Marie-Tooth 2A motor neurons. Hum Mol Genet. PMID 27506976
- Misko AL et al. (2012) Mitofusin2 mutations disrupt axonal mitochondrial positioning and promote axon degeneration. J Neurosci. PMID 22442078